MapMan bin: Lipid metabolism > glycerolipid biosynthesis > phosphatidate
Species: Marchantia polymorpha
Database: MapMan bin assignment (PLAZA 5.0)
Identifier: 5.2.1
Parent bin: Lipid metabolism > glycerolipid biosynthesis
Child terms with annotated genes: Lipid metabolism > glycerolipid biosynthesis > phosphatidate > plastidial phosphatidate biosynthesis (3); Lipid metabolism > glycerolipid biosynthesis > phosphatidate > endoplasmic reticulum phosphatidate biosynthesis (9); Lipid metabolism > glycerolipid biosynthesis > phosphatidate > mitochondrial lysophosphatidate biosynthesis (2); Lipid metabolism > glycerolipid biosynthesis > phosphatidate > diacylglycerol kinase (3); Lipid metabolism > glycerolipid biosynthesis > phosphatidate > lyso-glycerophospholipid acyltransferase (1)

Lipid metabolism > glycerolipid biosynthesis > phosphatidate > plastidial phosphatidate biosynthesis (3):
- Mapoly0045s0098
- Mapoly0076s0092
- Mapoly0168s0025

Lipid metabolism > glycerolipid biosynthesis > phosphatidate > endoplasmic reticulum phosphatidate biosynthesis (9):
- Mapoly0005s0123
- Mapoly0022s0149
- Mapoly0027s0024
- Mapoly0044s0096
- Mapoly0046s0032
- Mapoly0074s0011
- Mapoly0113s0056
- Mapoly0154s0043
- Mapoly0156s0003

Lipid metabolism > glycerolipid biosynthesis > phosphatidate > mitochondrial lysophosphatidate biosynthesis (2):
- Mapoly0074s0011
- Mapoly0044s0096

Lipid metabolism > glycerolipid biosynthesis > phosphatidate > diacylglycerol kinase (3):
Mapoly0002s0026, Mapoly0026s0082, Mapoly0129s0020

Lipid metabolism > glycerolipid biosynthesis > phosphatidate > lyso-glycerophospholipid acyltransferase (1):
- Mapoly0006s0012
